Organism: Triticum dicoccoides
Source: MapMan bin assignment (PLAZA 5.0)

Genes assigned to this bin (8):
LOC119275072, TRIDC3BG046500, LOC119335445, TRIDC3AG041240, LOC119267212, LOC119330255, LOC119349067, LOC119287578

MapMan bin: Cellular respiration > glycolysis > cytosolic glycolysis > phosphofructokinase activities > ATP-dependent phosphofructokinase
Identifier: 2.1.1.1.1
Parent bin: Cellular respiration > glycolysis > cytosolic glycolysis > phosphofructokinase activities
